Organism: Bimuria novae-zelandiae CBS 107.79. Proteins placed by automatic annotation (unreviewed entries).

Sub-pathway: CTP from UDP
Step 2 of 2: CTP synthase (glutamine hydrolyzing) (EC 6.3.4.2). Genes: BU23DRAFT_535082 (A0A6A5V4N4)
  UTP + L-glutamine + ATP + H2O = CTP + L-glutamate + ADP + phosphate + 2 H(+) [RHEA:26426]

Pathway: CTP biosynthesis via de novo pathway (pyrimidine metabolism) in Bimuria novae-zelandiae CBS 107.79.
